UMP biosynthesis via salvage pathway in Catellicoccus marimammalium M35/04/3

Class: Pyrimidine metabolism. Proteins placed by automatic annotation (unreviewed entries).

Sub-pathway: UMP from uracil
Step 1 of 1: uracil phosphoribosyltransferase (EC 2.4.2.9). Genes: upp (C683_0349, K8ZM41)
  UMP + diphosphate = 5-phospho-alpha-D-ribose 1-diphosphate + uracil [RHEA:13017]

Sub-pathway: UMP from uridine
Step 1 of 1: uridine/cytidine kinase (EC 2.7.1.48). Genes: udk (C683_0541, K8Z932)
  uridine + ATP = UMP + ADP + H(+) [RHEA:16825]
  cytidine + ATP = CMP + ADP + H(+) [RHEA:24674]
